Organism: Coffea canephora
Source: MapMan bin assignment (PLAZA 5.0)

Transporter (1):
Cc11_g13300

MapMan bin: Carbohydrate metabolism > sucrose metabolism > translocation
Identifier: 3.1.3
Parent bin: Carbohydrate metabolism > sucrose metabolism
Child terms with annotated genes: Carbohydrate metabolism > sucrose metabolism > translocation > sucrose transporter (1)
